# Amino acid metabolism > degradation > threonine

Organism: Solanum lycopersicum
Source: MapMan bin assignment (PLAZA 5.0)

Amino acid metabolism > degradation > threonine > threonine aldolase (1):
LOC101247807

Amino acid metabolism > degradation > threonine > threonine dehydratase (3):
TD2, LOC100037737, Solyc10g083540.3

Identifier: 4.2.5
Parent bin: Amino acid metabolism > degradation
Child terms with annotated genes: Amino acid metabolism > degradation > threonine > threonine aldolase (1); Amino acid metabolism > degradation > threonine > threonine dehydratase (3)
